Organism: Lonicera japonica
Source: MapMan bin assignment (PLAZA 5.0)

3'-hydroxylase (1):
Lj9A470T61

Flavanone 3-hydroxylase (1):
Lj4A24T50

MapMan bin: Secondary metabolism > phenolics > flavonoid biosynthesis > dihydroflavonols
Identifier: 9.2.2.5
Parent bin: Secondary metabolism > phenolics > flavonoid biosynthesis
Child terms with annotated genes: Secondary metabolism > phenolics > flavonoid biosynthesis > dihydroflavonols > flavonoid 3'-hydroxylase (1); Secondary metabolism > phenolics > flavonoid biosynthesis > dihydroflavonols > flavanone 3-hydroxylase (1)
